# Cell cycle organisation > cell cycle control > cyclin-dependent regulation > cyclin activities > cyclin (CYCC)

Organism: Medicago truncatula
Source: MapMan bin assignment (PLAZA 5.0)

Genes assigned to this bin (1):
- Medtr7g055650

Identifier: 13.1.1.1.3
Parent bin: Cell cycle organisation > cell cycle control > cyclin-dependent regulation > cyclin activities
